Oxidative phosphorylation in Stator limbatus

Class: Energy metabolism. Proteins placed by automatic annotation (unreviewed entries).

Member: cytochrome-c oxidase (EC 7.1.1.9). Genes: COI (D2YZ87)
  4 Fe(II)-[cytochrome c] + O2 + 8 H(+)(in) = 4 Fe(III)-[cytochrome c] + 2 H2O + 4 H(+)(out) [RHEA:11436]
